# Pyruvate metabolism - Pyrobaculum neutrophilum
KEGG pathway tne00620
Organism: Pyrobaculum neutrophilum (Prokaryotes > Archaea > Thermoproteota > Pyrobaculum)
Genes are placed on KEGG's reference pathway by orthology. The organism may not use every step.
Class: Metabolism > Carbohydrate metabolism

[CAM (Crassulacean acid metabolism), dark (module M00168, complete in this genome)]
1. Phosphoenolpyruvate + CO2 => Oxaloacetate. Orthophosphate + Oxaloacetate <=> H2O + Phosphoenolpyruvate + CO2 (R00345, EC 4.1.1.31). Catalysed by phosphoenolpyruvate carboxylase: Tneu_0418.
2. Oxaloacetate <=> (S)-Malate. (S)-Malate + NAD+ <=> Oxaloacetate + NADH + H+ (R00342, EC 1.1.1.37). Catalysed by malate dehydrogenase: Tneu_1509.

[Further reactions]
* Pyruvate <=> Acetyl-CoA. 2 Reduced ferredoxin + Acetyl-CoA + CO2 + 2 H+ <=> 2 Oxidized ferredoxin + Pyruvate + CoA (R01196, EC 1.2.7.1, 1.2.7.11). Catalysed by pyruvate ferredoxin oxidoreductase alpha subunit: Tneu_0178, Tneu_1527, Tneu_1796; pyruvate ferredoxin oxidoreductase beta subunit: Tneu_0179, Tneu_1526, Tneu_1795; pyruvate ferredoxin oxidoreductase delta subunit: Tneu_0177, Tneu_1528; pyruvate ferredoxin oxidoreductase gamma subunit: Tneu_0176, Tneu_1529, Tneu_1797; 2-oxoglutarate/2-oxoacid ferredoxin oxidoreductase subunit alpha: Tneu_0131; 2-oxoglutarate/2-oxoacid ferredoxin oxidoreductase subunit beta: Tneu_0130.
* Pyruvate <=> Phosphoenolpyruvate. ATP + Pyruvate + H2O <=> AMP + Phosphoenolpyruvate + Orthophosphate (R00199, EC 2.7.9.2). Catalysed by pyruvate, water dikinase: Tneu_1204.
* Acetyl phosphate => Acetate. Acetyl phosphate + H2O <=> Acetate + Orthophosphate (R00317, EC 3.6.1.7). Catalysed by acylphosphatase: Tneu_0255.
* Acetate <=> Acetyl-CoA. ATP + Acetate + CoA <=> ADP + Acetyl-CoA + Orthophosphate (R00229, EC 6.2.1.13). Catalysed by acetate---CoA ligase (ADP-forming) subunit alpha: Tneu_1635; acetate---CoA ligase (ADP-forming) subunit beta: Tneu_1634.
* Acetate <=> Acetyl adenylate. ATP + Acetate <=> Diphosphate + Acetyl adenylate (R00316, EC 6.2.1.1). Catalysed by acetyl-CoA synthetase: Tneu_0385, Tneu_1843.
* Acetyl adenylate <=> Acetyl-CoA. Acetyl adenylate + CoA <=> AMP + Acetyl-CoA (R00236, EC 6.2.1.1). Catalysed by acetyl-CoA synthetase: Tneu_0385, Tneu_1843.
* Acetyl-CoA => Acetoacetyl-CoA. 2 Acetyl-CoA <=> CoA + Acetoacetyl-CoA (R00238, EC 2.3.1.9). Catalysed by acetyl-CoA C-acetyltransferase: Tneu_0249, Tneu_1358.
* Acetyl-CoA => alpha-Isopropylmalate. alpha-Isopropylmalate + CoA <=> Acetyl-CoA + 3-Methyl-2-oxobutanoic acid + H2O (R01213, EC 2.3.3.13). Catalysed by 2-isopropylmalate synthase: Tneu_0320, Tneu_0826, Tneu_0832.
* (S)-Malate <=> Fumarate. (S)-Malate <=> Fumarate + H2O (R01082, EC 4.2.1.2). Catalysed by fumarate hydratase subunit alpha: Tneu_1335; fumarate hydratase subunit beta: Tneu_1334.
* (R)-S-Lactoylglutathione => (R)-Lactate. (R)-S-Lactoylglutathione + H2O <=> Glutathione + (R)-Lactate (R01736, EC 3.1.2.6). Catalysed by hydroxyacylglutathione hydrolase: Tneu_0635.

[Modules complete in this genome]
* CAM (Crassulacean acid metabolism), dark (M00168)
* Pyruvate oxidation, pyruvate => acetyl-CoA (M00307)
